MapMan bin: Protein biosynthesis > organelle machinery > mitochondrial ribosome > large ribosomal subunit proteome
Species: Setaria italica
Database: MapMan bin assignment (PLAZA 5.0)
Identifier: 17.7.1.1
Parent bin: Protein biosynthesis > organelle machinery > mitochondrial ribosome
Child terms with annotated genes: Protein biosynthesis > organelle machinery > mitochondrial ribosome > large ribosomal subunit proteome > component mtRPL1 (1); Protein biosynthesis > organelle machinery > mitochondrial ribosome > large ribosomal subunit proteome > component mtRPL10 or psRPL10 (2); Protein biosynthesis > organelle machinery > mitochondrial ribosome > large ribosomal subunit proteome > component mtRPL11 (2); Protein biosynthesis > organelle machinery > mitochondrial ribosome > large ribosomal subunit proteome > component mtRPL13 (2); Protein biosynthesis > organelle machinery > mitochondrial ribosome > large ribosomal subunit proteome > component mtRPL14 (1); Protein biosynthesis > organelle machinery > mitochondrial ribosome > large ribosomal subunit proteome > component mtRPL15 (1); Protein biosynthesis > organelle machinery > mitochondrial ribosome > large ribosomal subunit proteome > component mtRPL16 (1); Protein biosynthesis > organelle machinery > mitochondrial ribosome > large ribosomal subunit proteome > component mtRPL17 (1); Protein biosynthesis > organelle machinery > mitochondrial ribosome > large ribosomal subunit proteome > component mtRPL18 (2); Protein biosynthesis > organelle machinery > mitochondrial ribosome > large ribosomal subunit proteome > component mtRPL19 (2); Protein biosynthesis > organelle machinery > mitochondrial ribosome > large ribosomal subunit proteome > component mtRPL20 (2); Protein biosynthesis > organelle machinery > mitochondrial ribosome > large ribosomal subunit proteome > component mtRPL2-N-terminal (2); Protein biosynthesis > organelle machinery > mitochondrial ribosome > large ribosomal subunit proteome > component mtRPL21 (1); Protein biosynthesis > organelle machinery > mitochondrial ribosome > large ribosomal subunit proteome > component mtRPL22 (3); Protein biosynthesis > organelle machinery > mitochondrial ribosome > large ribosomal subunit proteome > component mtRPL23 (1); Protein biosynthesis > organelle machinery > mitochondrial ribosome > large ribosomal subunit proteome > component mtRPL24 (2); Protein biosynthesis > organelle machinery > mitochondrial ribosome > large ribosomal subunit proteome > component mtRPL27 (1); Protein biosynthesis > organelle machinery > mitochondrial ribosome > large ribosomal subunit proteome > component mtRPL28 (1); Protein biosynthesis > organelle machinery > mitochondrial ribosome > large ribosomal subunit proteome > component mtRPL29 (1); Protein biosynthesis > organelle machinery > mitochondrial ribosome > large ribosomal subunit proteome > component mtRPL30 (2); Protein biosynthesis > organelle machinery > mitochondrial ribosome > large ribosomal subunit proteome > component mtRPL33 (1); Protein biosynthesis > organelle machinery > mitochondrial ribosome > large ribosomal subunit proteome > component mtRPL36 (1); Protein biosynthesis > organelle machinery > mitochondrial ribosome > large ribosomal subunit proteome > component mtRPL2-C-terminal (2); Protein biosynthesis > organelle machinery > mitochondrial ribosome > large ribosomal subunit proteome > component mtRPL3 (1); Protein biosynthesis > organelle machinery > mitochondrial ribosome > large ribosomal subunit proteome > component mtRPL4 (2); Protein biosynthesis > organelle machinery > mitochondrial ribosome > large ribosomal subunit proteome > component mtRPL5 (2); Protein biosynthesis > organelle machinery > mitochondrial ribosome > large ribosomal subunit proteome > component mtRPL6 (2); Protein biosynthesis > organelle machinery > mitochondrial ribosome > large ribosomal subunit proteome > component mtRPL7/L12 (4); Protein biosynthesis > organelle machinery > mitochondrial ribosome > large ribosomal subunit proteome > component mtRPL9 (1)

Protein biosynthesis > organelle machinery > mitochondrial ribosome > large ribosomal subunit proteome > component mtRPL1 (1):
- Seita.4G176500

Protein biosynthesis > organelle machinery > mitochondrial ribosome > large ribosomal subunit proteome > component mtRPL10 or psRPL10 (2):
- Seita.9G445100
- Seita.3G044500

Protein biosynthesis > organelle machinery > mitochondrial ribosome > large ribosomal subunit proteome > component mtRPL11 (2):
Seita.9G545100, Seita.9G229000

Protein biosynthesis > organelle machinery > mitochondrial ribosome > large ribosomal subunit proteome > component mtRPL13 (2):
Seita.2G318300, Seita.5G414400

Protein biosynthesis > organelle machinery > mitochondrial ribosome > large ribosomal subunit proteome > component mtRPL14 (1):
Seita.3G392000

Protein biosynthesis > organelle machinery > mitochondrial ribosome > large ribosomal subunit proteome > component mtRPL15 (1):
- Seita.5G029300

Protein biosynthesis > organelle machinery > mitochondrial ribosome > large ribosomal subunit proteome > component mtRPL16 (1):
- Seita.J007700

Protein biosynthesis > organelle machinery > mitochondrial ribosome > large ribosomal subunit proteome > component mtRPL17 (1):
Seita.5G375300

Protein biosynthesis > organelle machinery > mitochondrial ribosome > large ribosomal subunit proteome > component mtRPL18 (2):
Seita.9G130700 Seita.9G214900

Protein biosynthesis > organelle machinery > mitochondrial ribosome > large ribosomal subunit proteome > component mtRPL19 (2):
Seita.2G151400 Seita.7G084800

Protein biosynthesis > organelle machinery > mitochondrial ribosome > large ribosomal subunit proteome > component mtRPL20 (2):
Seita.3G170500 Seita.5G307800

Protein biosynthesis > organelle machinery > mitochondrial ribosome > large ribosomal subunit proteome > component mtRPL2-N-terminal (2):
Seita.4G243200, Seita.2G143900

Protein biosynthesis > organelle machinery > mitochondrial ribosome > large ribosomal subunit proteome > component mtRPL21 (1):
- Seita.3G150300

Protein biosynthesis > organelle machinery > mitochondrial ribosome > large ribosomal subunit proteome > component mtRPL22 (3):
Seita.5G227000, Seita.9G203500, Seita.9G203600

Protein biosynthesis > organelle machinery > mitochondrial ribosome > large ribosomal subunit proteome > component mtRPL23 (1):
Seita.9G380300

Protein biosynthesis > organelle machinery > mitochondrial ribosome > large ribosomal subunit proteome > component mtRPL24 (2):
- Seita.8G024900
- Seita.7G315600

Protein biosynthesis > organelle machinery > mitochondrial ribosome > large ribosomal subunit proteome > component mtRPL27 (1):
Seita.7G051000

Protein biosynthesis > organelle machinery > mitochondrial ribosome > large ribosomal subunit proteome > component mtRPL28 (1):
Seita.2G343100

Protein biosynthesis > organelle machinery > mitochondrial ribosome > large ribosomal subunit proteome > component mtRPL29 (1):
- Seita.4G017900

Protein biosynthesis > organelle machinery > mitochondrial ribosome > large ribosomal subunit proteome > component mtRPL30 (2):
- Seita.3G114600
- Seita.7G029800

Protein biosynthesis > organelle machinery > mitochondrial ribosome > large ribosomal subunit proteome > component mtRPL33 (1):
Seita.3G181500

Protein biosynthesis > organelle machinery > mitochondrial ribosome > large ribosomal subunit proteome > component mtRPL36 (1):
- Seita.9G040700

Protein biosynthesis > organelle machinery > mitochondrial ribosome > large ribosomal subunit proteome > component mtRPL2-C-terminal (2):
- Seita.4G243200
- Seita.2G143900

Protein biosynthesis > organelle machinery > mitochondrial ribosome > large ribosomal subunit proteome > component mtRPL3 (1):
Seita.5G061400

Protein biosynthesis > organelle machinery > mitochondrial ribosome > large ribosomal subunit proteome > component mtRPL4 (2):
- Seita.3G362600
- Seita.8G166100

Protein biosynthesis > organelle machinery > mitochondrial ribosome > large ribosomal subunit proteome > component mtRPL5 (2):
Seita.2G027100 Seita.9G026400

Protein biosynthesis > organelle machinery > mitochondrial ribosome > large ribosomal subunit proteome > component mtRPL6 (2):
- Seita.9G050400
- Seita.9G111000

Protein biosynthesis > organelle machinery > mitochondrial ribosome > large ribosomal subunit proteome > component mtRPL7/L12 (4):
- Seita.9G103300
- Seita.1G046600
- Seita.2G397200
- Seita.3G154300

Protein biosynthesis > organelle machinery > mitochondrial ribosome > large ribosomal subunit proteome > component mtRPL9 (1):
Seita.6G084200
